Glycerolipid metabolism in Domibacillus aminovorans DSM 4337
Subsystem of EMBL GEMs Domibacillus aminovorans DSM 4337, a genome-scale metabolic model of Domibacillus aminovorans DSM 4337. It holds 3 reactions and 5 genes.
The model file names no subsystems; reactions are grouped by the subsystem or pathway that their identifiers have in BiGG, VMH, KEGG or MetaCyc, so a group may be only a fragment of its pathway.

- D-Glyceraldehyde + H+ + Nicotinamide adenine dinucleotide phosphate - reduced → Glycerol + Nicotinamide adenine dinucleotide phosphate in the cytosol. Alcohol dehydrogenase  glycerol  NADP (EC 1.1.1.72), encoded by WP_018392014.1.
- ATP + Dihydroxyacetone → ADP + Dihydroxyacetone phosphate + H+ in the cytosol. Dihydroxyacetone kinase (EC 2.7.1.29), encoded by WP_063975538.1.
- D-Glyceraldehyde + H2O + Nicotinamide adenine dinucleotide → (R)-Glycerate + 2 H+ + Nicotinamide adenine dinucleotide - reduced in the cytosol. D-Glyceraldehyde dehydrogenase (EC 1.2.1.3), encoded by WP_018393416.1 or WP_018394405.1 or WP_063975242.1.